One subsystem of 1986146.3 (emmamglass/ProbioticsAndWomensHealth), a genome-scale metabolic model of Desulfobulbus oralis: 60 reactions and 43 genes.
The model file names no subsystems; reactions are grouped by the subsystem or pathway that their identifiers have in BiGG, VMH, KEGG or MetaCyc, so a group may be only a fragment of its pathway.
The model names genes by KEGG entries, such as tvi:Thivi_1901. These are probably homologs, not this organism's own genes.

1. 5'-Nucleotidase (Dcmp), EC 3.1.3.-, 3.1.3.5
   dCMP + H2O => Deoxycytidine + Phosphate  (cytosol)
   Genes: tvi:Thivi_1901 or bana:BARAN1_0251 or bih:BIP78_1623 or deo:CAY53_09020

2. Cytidine-5'-Monophosphate Phosphohydrolase, EC 3.1.3.5, 3.1.3.91
   H2O + CMP => Cytidine + Phosphate  (cytosol)
   Genes: tvi:Thivi_1901 or bana:BARAN1_0251 or bih:BIP78_1623 or deo:CAY53_09020

3. dCTP:cytidine 5'-phosphotransferase, EC 2.7.1.48
   dCTP + Cytidine <=> CMP + H+ + dCDP  (cytosol)
   Genes: ial:IALB_0134

4. Cytidylate Kinase, EC 2.7.4.14, 2.7.4.25
   ATP + H+ + dCMP <=> dCDP + ADP  (cytosol)
   Genes: deo:CAY53_04095

5. dCTP:uridine 5'-phosphotransferase, EC 2.7.1.48
   Uridine + dCTP <=> H+ + UMP + dCDP  (cytosol)
   Genes: ial:IALB_0134

6. Rxnqt-4150, EC 3.1.3.5
   UMP + H2O => Uridine + Phosphate  (cytosol)
   Genes: tvi:Thivi_1901 or bana:BARAN1_0251 or bih:BIP78_1623 or deo:CAY53_09020

7. ITP:uridine 5'-phosphotransferase, EC 2.7.1.48
   ITP + Uridine <=> IDP + H+ + UMP  (cytosol)
   Genes: ial:IALB_0134

8. ITP:cytidine 5'-phosphotransferase, EC 2.7.1.48
   ITP + Cytidine <=> CMP + H+ + IDP  (cytosol)
   Genes: ial:IALB_0134

9. Ump Kinase, EC 2.7.4.14, 2.7.4.22, 2.7.4.4
   ATP + H+ + UMP <=> ADP + UDP  (cytosol)
   Genes: deo:CAY53_04095 or deo:CAY53_10605

10. dUTP:uridine 5'-phosphotransferase, EC 2.7.1.48
   dUTP + Uridine <=> dUDP + H+ + UMP  (cytosol)
   Genes: ial:IALB_0134

11. dGTP:uridine 5'-phosphotransferase, EC 2.7.1.48
   dGTP + Uridine <=> dGDP + H+ + UMP  (cytosol)
   Genes: ial:IALB_0134

12. GTP:uridine 5'-phosphotransferase, EC 2.7.1.48
   GTP + Uridine <=> GDP + H+ + UMP  (cytosol)
   Genes: ial:IALB_0134

13. UTP:uridine 5'-phosphotransferase, EC 2.7.1.48
   UTP + Uridine <=> UDP + H+ + UMP  (cytosol)
   Genes: ial:IALB_0134

14. dTTP:uridine 5'-phosphotransferase, EC 2.7.1.48
   Uridine + TTP <=> H+ + UMP + dTDP  (cytosol)
   Genes: ial:IALB_0134

15. ATP:uridine 5'-phosphotransferase, EC 2.7.1.48
   ATP + Uridine <=> ADP + H+ + UMP  (cytosol)
   Genes: ial:IALB_0134

16. dATP:uridine 5'-phosphotransferase, EC 2.7.1.48
   dATP + Uridine <=> H+ + UMP + dADP  (cytosol)
   Genes: ial:IALB_0134

17. dATP:cytidine 5'-phosphotransferase, EC 2.7.1.48
   dATP + Cytidine <=> dADP + CMP + H+  (cytosol)
   Genes: ial:IALB_0134

18. dTTP:cytidine 5'-phosphotransferase, EC 2.7.1.48
   TTP + Cytidine <=> dTDP + CMP + H+  (cytosol)
   Genes: ial:IALB_0134

19. Dtdp Phosphotransferase, EC 2.7.4.6
   ATP + dTDP <=> ADP + TTP  (cytosol)
   Genes: deo:CAY53_07130

20. Thymidylate Kinase, EC 2.7.4.12, 2.7.4.13, 2.7.4.9
   ATP + H+ + dTMP <=> ADP + dTDP  (cytosol)
   Genes: deo:CAY53_06015

21. dGTP:cytidine 5'-phosphotransferase, EC 2.7.1.48
   dGTP + Cytidine <=> CMP + H+ + dGDP  (cytosol)
   Genes: ial:IALB_0134

22. dUTP:cytidine 5'-phosphotransferase, EC 2.7.1.48
   dUTP + Cytidine <=> CMP + H+ + dUDP  (cytosol)
   Genes: ial:IALB_0134

23. Dudp Phosphotransferase, EC 2.7.4.6
   ATP + dUDP <=> ADP + dUTP  (cytosol)
   Genes: deo:CAY53_07130

24. Dutp Pyrophosphatase, EC 3.6.1.19, 3.6.1.23
   H2O + dUTP => PPi + 2 H+ + dUMP  (cytosol)
   Genes: deo:CAY53_08790 or gct:GC56T3_0826 or deo:CAY53_06335 or cst:CLOST_0588

25. 5'-Nucleotidase (Dump), EC 3.1.3.5
   dUMP + H2O => Deoxyuridine + Phosphate  (cytosol)
   Genes: tvi:Thivi_1901 or bana:BARAN1_0251 or bih:BIP78_1623 or deo:CAY53_09020

26. deoxyuridine:orthophosphate 2-deoxy-D-ribosyltransferase, EC 2.4.2.1, 2.4.2.23, 2.4.2.3
   Phosphate + Deoxyuridine <=> Uracil + deoxyribose-1-phosphate  (cytosol)
   Genes: deo:CAY53_11900

27. 5,6-Dihydrouracil:NAD+ oxidoreductase, EC 1.3.1.1
   Hydrouracil + NAD <=> Uracil + NADH + H+  (cytosol)
   Genes: say:TPY_1320

28. UMP diphosphorylase, EC 2.4.2.9
   Uracil + PRPP => PPi + H+ + UMP  (cytosol)
   Genes: deo:CAY53_10400 or deo:CAY53_11985

29. Dcmp Aminohydrolase, EC 3.5.4.12
   H2O + H+ + dCMP <=> NH3 + dUMP  (cytosol)
   Genes: deo:CAY53_07120

30. ATP:dUMP phosphotransferase, EC 2.7.4.4, 2.7.4.9
   ATP + H+ + dUMP <=> ADP + dUDP  (cytosol)
   Genes: deo:CAY53_06015

31. 2'-Deoxyuridine 5'-diphosphate:oxidized-thioredoxin, EC 1.17.4.1
   UDP + trdrd <=> H2O + dUDP + trdox  (cytosol)
   Genes: din:Selin_1953 or deo:CAY53_01920

32. Thioredoxin Reductase (Nadph), EC 1.6.4.5, 1.8.1.9
   NADPH + H+ + trdox <=> NADP + trdrd  (cytosol)
   Genes: deo:CAY53_02850 or moc:BB934_21815 or tsh:Tsac_0928 or deo:CAY53_02675 or chy:CHY_0560 or deo:CAY53_07300

33. 2'-Deoxycytidine diphosphate:oxidized-thioredoxin 2'-oxidoreductase, EC 1.17.4.1
   CDP + trdrd <=> H2O + dCDP + trdox  (cytosol)
   Genes: din:Selin_1953 or deo:CAY53_01920

34. Dcdp Phosphotransferase, EC 2.7.4.6
   ATP + dCDP <=> ADP + dCTP  (cytosol)
   Genes: deo:CAY53_07130

35. 5,10-Methylenetetrahydrofolate,Nadph:Dump C-Methyltransferase, EC 2.1.1.148
   5-10-Methylenetetrahydrofolate + dUMP + FADH2 <=> FAD + Tetrahydrofolate + dTMP  (cytosol)
   Genes: deo:CAY53_00095

36. 5'-nucleotidase (dTMP), EC 3.1.3.35, 3.1.3.5
   dTMP + H2O => Thymidine + Phosphate  (cytosol)
   Genes: tvi:Thivi_1901 or bana:BARAN1_0251 or bih:BIP78_1623 or deo:CAY53_09020

37. UTP:cytidine 5'-phosphotransferase, EC 2.7.1.48
   UTP + Cytidine <=> UDP + CMP + H+  (cytosol)
   Genes: ial:IALB_0134

38. ATP:cytidine 5'-phosphotransferase, EC 2.7.1.-, 2.7.1.213, 2.7.1.48
   ATP + Cytidine <=> ADP + CMP + H+  (cytosol)
   Genes: ial:IALB_0134

39. GTP:cytidine 5'-phosphotransferase, EC 2.7.1.-, 2.7.1.48
   GTP + Cytidine <=> GDP + CMP + H+  (cytosol)
   Genes: ial:IALB_0134

40. Cytidylate Kinase, EC 2.7.4.14, 2.7.4.25
   ATP + CMP + H+ <=> CDP + ADP  (cytosol)
   Genes: deo:CAY53_04095

41. ATP:CDP phosphotransferase, EC 2.7.4.6
   ATP + CDP <=> ADP + CTP  (cytosol)
   Genes: deo:CAY53_07130

42. Ctp Diphosphohydrolase (Diphosphate-Forming), EC 3.6.1.-, 3.6.1.65, 3.6.1.8
   CTP + H2O => PPi + CMP + 2 H+  (cytosol)
   Genes: deo:CAY53_11290

43. 5,6-Dihydrothymine:NAD+ oxidoreductase, EC 1.3.1.1
   Dihydrothymine + NAD <=> Thymine + NADH + H+  (cytosol)
   Genes: say:TPY_1320

44. 5-Methylcytosine aminohydrolase, EC 3.5.4.1
   5-Methylcytosine + H2O + H+ <=> Thymine + NH3  (cytosol)
   Genes: loki:Lokiarch_40350

45. CARBPSYN-RXN, EC 6.3.5.5
   H2CO3 + H2O + 2 ATP + L-Glutamine => Carbamoylphosphate + 2 ADP + Phosphate + L-Glutamate + 2 H+  (cytosol)
   Genes: deo:CAY53_11055 or deo:CAY53_11050 or haxi:HAALTHF_04080n or seu:SEQ_1313 or ccn:H924_01520

46. ASPCARBTRANS-RXN, EC 2.1.3.2
   L-Aspartate + Carbamoylphosphate => Phosphate + H+ + N-Carbamoyl-L-aspartate  (cytosol)
   Genes: deo:CAY53_12075

47. Dihydroorotase, EC 3.5.2.3
   N-Carbamoyl-L-aspartate + H+ <=> S-Dihydroorotate + H2O  (cytosol)
   Genes: deo:CAY53_12080

48. (S)-Dihydroorotate:Nad+ Oxidoreductase, EC 1.3.1.14, 1.3.3.2
   NAD + S-Dihydroorotate <=> NADH + H+ + Orotate  (cytosol)
   Genes: deo:CAY53_01315

49. OPRT, EC 2.4.2.10
   Orotidylic acid + PPi + H+ <=> PRPP + Orotate  (cytosol)
   Genes: deo:CAY53_09120

50. ATP:UDP phosphotransferase, EC 2.7.4.6
   ATP + UDP <=> ADP + UTP  (cytosol)
   Genes: deo:CAY53_07130

51. CTP synthase, EC 6.3.4.2
   UTP + H2O + ATP + L-Glutamine => CTP + ADP + Phosphate + L-Glutamate + 2 H+  (cytosol)
   Genes: deo:CAY53_02365 or hhm:BN341_18130

52. Utp:Ammonia Ligase (Adp-Forming), EC 6.3.4.2
   ATP + NH3 + UTP => ADP + Phosphate + CTP + 2 H+  (cytosol)
   Genes: deo:CAY53_02365 or hhm:BN341_18130

53. Uridine triphosphate pyrophosphohydrolase, EC 3.6.1.19, 3.6.1.8
   H2O + UTP => PPi + 2 H+ + UMP  (cytosol)
   Genes: deo:CAY53_11290

54. Atp:2'-Deoxy-5-Hydroxymethylcytidine-5'-Diphosphate Phosphotransferase, EC 2.7.4.6
   2'-Deoxy-5-hydroxymethylcytidine-5'-diphosphate + ATP <=> 2'-Deoxy-5-hydroxymethylcytidine-5'-triphosphate + ADP  (cytosol)
   Genes: deo:CAY53_07130

55. ODCase, EC 4.1.1.23
   H+ + Orotidylic acid => CO2 + UMP  (cytosol)
   Genes: deo:CAY53_04935

56. Cytidine-5'-Monophosphate Phosphoribohydrolase, EC 3.2.2.10
   H2O + CMP <=> Cytosine + alpha-D-Ribose 5-phosphate  (cytosol)
   Genes: deo:CAY53_00250

57. Cytosine aminohydrolase, EC 3.5.4.1
   Cytosine + H2O + H+ => NH3 + Uracil  (cytosol)
   Genes: loki:Lokiarch_40350

58. Udpglucose Pyrophosphohydrolase, EC 3.6.1.45, 3.6.1.8, 3.6.1.9
   H2O + UDP-glucose => 2 H+ + Glucose-1-phosphate + UMP  (cytosol)
   Genes: deo:CAY53_11290

59. (Z)-3-ureidoacrylate-peracid amidohydrolase, EC 3.5.1.-, 3.5.1.110
   (2Z)-3-(carbamoylamino)prop-2-eneperoxoic acid + H2O <=> (2Z)-3-aminoprop-2-eneperoxoic acid + H+ + Carbamate  (cytosol)
   Genes: pud:G9Q38_02655

60. Ureidoacrylate Amidohydrolase, EC 3.5.1.110
   (2Z)-3-(carbamoylamino)prop-2-enoate + H2O => (2Z)-3-aminoprop-2-enoate + H+ + Carbamate  (cytosol)
   Genes: pud:G9Q38_02655

Genes: deo:CAY53_02365, hhm:BN341_18130, tvi:Thivi_1901, bana:BARAN1_0251, bih:BIP78_1623, deo:CAY53_09020, deo:CAY53_04095, deo:CAY53_10605, say:TPY_1320, deo:CAY53_11055, deo:CAY53_11050, haxi:HAALTHF_04080n, seu:SEQ_1313, ccn:H924_01520, ial:IALB_0134, deo:CAY53_09120, deo:CAY53_08790, gct:GC56T3_0826, deo:CAY53_06335, cst:CLOST_0588, deo:CAY53_07130, deo:CAY53_02850, moc:BB934_21815, tsh:Tsac_0928, deo:CAY53_02675, chy:CHY_0560, deo:CAY53_07300, deo:CAY53_12080, deo:CAY53_10400, deo:CAY53_11985, loki:Lokiarch_40350, din:Selin_1953, deo:CAY53_01920, deo:CAY53_12075, deo:CAY53_01315, deo:CAY53_04935, deo:CAY53_07120, deo:CAY53_06015, deo:CAY53_00095, deo:CAY53_00250, deo:CAY53_11900, deo:CAY53_11290, pud:G9Q38_02655

Subsystem: Pyrimidine metabolism